Bordetella bronchiseptica FDAARGOS_693

Carbohydrate-active enzymes of this genome, by CAZy family (locus or protein name [GenBank protein]).
Taxonomy ID: 518
Lineage: cellular organisms; Bacteria; Pseudomonadati; Pseudomonadota; Betaproteobacteria; Burkholderiales; Alcaligenaceae; Bordetella
Glycoside Hydrolases (GH) in 20 proteins; GlycosylTransferases (GT) in 38 proteins; Carbohydrate Esterases (CE) in 3 proteins; Carbohydrate-Binding Modules (CBM) in 8 proteins

GH3 (1): FOC01_21550 (NagZ) [QIY02570.1]
GH13 (3): FOC01_00130 [QIX98566.1]; FOC01_00100 (TreY) [QIX98560.1]; FOC01_00125 (TreS) [QIX98565.1]
GH23 (2): FOC01_13500 [QIY03122.1]; FOC01_19080 [QIY02113.1]
GH23+CBM50+CBM50 (1): FOC01_08935 [QIY00196.1]
GH31 (1): FOC01_08345 [QIY00092.1]
GH73 (1): FOC01_01495 (FlgJ) [QIX98821.1]
GH77 (1): FOC01_00105 (MalQ) [QIX98561.1]
GH102 (1): FOC01_10625 [QIY00521.1]
GH103 (2): FOC01_05480 [QIX99557.1]; FOC01_05170 (MltB) [QIX99498.1]
GHnc (3): FOC01_21215 [QIY02514.1]; FOC01_10075 [QIY00415.1]; FOC01_01155 (MltG) [QIX98754.1]
GT1 (1): FOC01_14870 [QIY01336.1]
GT2 (5): FOC01_04860 [QIX99438.1]; FOC01_07640 [QIX99962.1]; FOC01_20820 (PgaC) [QIY02440.1]; FOC01_08870 [QIY00184.1]; FOC01_23615 [QIY02958.1]
GT4 (16): FOC01_04840 [QIX99435.1]; FOC01_04855 [QIX99437.1]; FOC01_04870 [QIX99440.1]; FOC01_16580 [QIY01650.1]; FOC01_23635 [QIY02962.1]; FOC01_13460 [QIY01062.1]; FOC01_11535 [QIY00696.1]; FOC01_13550 [QIY01079.1]; FOC01_13240 [QIY01020.1]; FOC01_16570 [QIY01648.1]; FOC01_13225 [QIY01017.1]; FOC01_13160 [QIY01007.1]; FOC01_16590 [QIY01652.1]; FOC01_13205 [QIY01014.1]; FOC01_16585 [QIY01651.1]; FOC01_12925 [QIY00961.1]
GT5 (1): FOC01_00135 (GlgA) [QIX98567.1]
GT9 (2): FOC01_04825 [QIX99432.1]; FOC01_13265 (WaaC) [QIY01025.1]
GT19 (1): FOC01_01245 (LpxB) [QIX98772.1]
GT28 (1): FOC01_08475 (MurG) [QIY00117.1]
GT30 (1): FOC01_13270 [QIY01026.1]
GT51 (4): FOC01_03960 (PbpC) [QIX99275.1]; FOC01_09490 (MtgA) [QIY00301.1]; FOC01_12845 [QIY00945.1]; FOC01_22835 [QIY02810.1]
GT104 (1): FOC01_21195 (EarP) [QIY02510.1]
GT107+GT107 (1): FOC01_23660 [QIY02967.1]
GT119 (2): FOC01_08480 (FtsW) [QIY00118.1]; FOC01_10140 (RodA) [QIY00428.1]
GT121 (1): FOC01_06995 [QIX99841.1]
GTnc (1): FOC01_13135 [QIY01002.1]
CE4 (1): FOC01_15810 [QIY01506.1]
CE4+GH153 (1): FOC01_20825 (PgaB) [QIY02441.1]
CE11 (1): FOC01_08445 [QIY00111.1]
CBM48+GH13 (3): FOC01_00110 (TreZ) [QIX98562.1]; FOC01_00120 (GlgB) [QIX98564.1]; FOC01_00115 (GlgX) [QIX98563.1]
CBM50 (4): FOC01_12585 [QIY00895.1]; FOC01_18660 [QIY03173.1]; FOC01_14965 (LysM) [QIY01351.1]; FOC01_23205 [QIY02881.1]